MapMan bin: Carbohydrate metabolism > nucleotide sugar biosynthesis > UDP-L-arabinose biosynthesis > salvage biosynthesis
Species: Zea mays
Database: MapMan bin assignment (MapMan store resource 537)
Identifier: 3.13.7.2
Parent bin: Carbohydrate metabolism > nucleotide sugar biosynthesis > UDP-L-arabinose biosynthesis
Child terms with annotated genes: Carbohydrate metabolism > nucleotide sugar biosynthesis > UDP-L-arabinose biosynthesis > salvage biosynthesis > L-arabinose kinase (2)

Carbohydrate metabolism > nucleotide sugar biosynthesis > UDP-L-arabinose biosynthesis > salvage biosynthesis > L-arabinose kinase (2):
LOC103626414, LOC103654924
